Tetrahydrofolylpolyglutamate biosynthesis in Microdochium bolleyi

Class: Cofactor biosynthesis. Proteins placed by automatic annotation (unreviewed entries).

Member: tetrahydrofolate synthase (EC 6.3.2.17). Genes: Micbo1qcDRAFT_196870 (A0A136IX36), Micbo1qcDRAFT_13351 (A0A136IXG0)
  (6S)-5,6,7,8-tetrahydrofolyl-(gamma-L-Glu)(n) + L-glutamate + ATP = (6S)-5,6,7,8-tetrahydrofolyl-(gamma-L-Glu)(n+1) + ADP + phosphate + H(+) [RHEA:10580]
Other members. Genes: Micbo1qcDRAFT_139034 (A0A136IS62)
